EMBL GEMs Amycolatopsis marina CGMCC 4 3568: Nucleotide Salvage Pathway
Organism: Amycolatopsis marina CGMCC 4 3568
109 reactions and 76 genes.
The model file names no subsystems; reactions are grouped by the subsystem or pathway that their identifiers have in BiGG, VMH, KEGG or MetaCyc, so a group may be only a fragment of its pathway.

reaction | equation | compartment | EC | gene rule | PMID
ADK1: Adenylate kinase | AMP + ATP <-> 2 ADP | cytosol | 2.7.4.3 | WP_091673787.1 | -
ADK3: Adentylate kinase (GTP) | AMP + GTP <-> ADP + GDP | cytosol | 2.7.4.4 | WP_091673787.1 | -
ADNCYC: Adenylate cyclase | ATP -> CAMP + Diphosphate | cytosol | 4.6.1.1 | WP_091668532.1 or WP_091669770.1 or WP_091672216.1 or WP_091672640.1 | -
PDE1: 3',5'-cyclic-nucleotide phosphodiesterase | CAMP + H2O -> AMP + H+ | cytosol | 3.1.4.53 | WP_091671041.1 or WP_091673479.1 | -
ADPRDP: ADPribose diphosphatase | ADPribose + H2O -> AMP + 2 H+ + Alpha-D-Ribose 5-phosphate | cytosol | 3.6.1.13 | WP_091670326.1 or WP_091673285.1 or WP_091675057.1 or WP_091675058.1 or WP_091675059.1 or WP_091675434.1 or WP_091677975.1 | -
AP4AS: Ap4A synthetase | 2 ATP + H+ -> P1,P4-Bis(5'-adenosyl) tetraphosphate + Diphosphate | cytosol | 2.7.7 | WP_091672002.1 | -
AP4AH: Ap4A hydrolase | P1,P4-Bis(5'-adenosyl) tetraphosphate + H2O -> 2 ADP + 2 H+ | cytosol | 3.6.1.41 | WP_091673106.1 | -
ATPHs: ATP amine hydrolysis (spontaneous) | ATP + H+ + H2O -> ITP + Ammonium | cytosol | 3.5.4.18 | none (spontaneous) | -
ADK4: Adentylate kinase (ITP) | AMP + ITP <-> ADP + IDP | cytosol | - | WP_091673787.1 | -
NTP10: Nucleoside-triphosphatase (ITP) | H2O + ITP -> H+ + IDP + Phosphate | cytosol | 3.6.1.5 | WP_091678855.1 | -
NTPP9: Nucleoside triphosphate pyrophosphorylase (itp) | H2O + ITP -> H+ + IMP + Diphosphate | cytosol | 3.6.1.8 | WP_091672441.1 or WP_091674948.1 | -
NTD11: 5'-nucleotidase (IMP) | H2O + IMP -> Inosine + Phosphate | cytosol | 3.1.3.5 | WP_091677637.1 | -
INSH: Inosine hydrolase | H2O + Inosine -> Hypoxanthine + D-Ribose | cytosol | 3.2.2.8 | WP_091672541.1 | -
HXAND: Hypoxanthine dehydrogenase | H2O + Hypoxanthine + Nicotinamide adenine dinucleotide -> H+ + Nicotinamide adenine dinucleotide - reduced + Xanthine | cytosol | 1.17.1.4 | WP_091670122.1 or WP_091677766.1 or (WP_091674660.1 and WP_091677771.1 and WP_091677774.1) | -
PUNP7: Purine-nucleoside phosphorylase (Xanthosine) | Phosphate + Xanthosine <-> Alpha-D-Ribose 1-phosphate + Xanthine | cytosol | 2.4.2.1 | WP_091673952.1 | -
PUNP1: Purine-nucleoside phosphorylase (Adenosine) | Adenosine + Phosphate <-> Adenine + Alpha-D-Ribose 1-phosphate | cytosol | 2.4.2.1 | WP_091673952.1 | -
ADD: Adenine deaminase | Adenine + H+ + H2O -> Hypoxanthine + Ammonium | cytosol | 3.5.4.2 | WP_091675537.1 or WP_091678267.1 | -
HXPRT: Hypoxanthine phosphoribosyltransferase (Hypoxanthine) | Hypoxanthine + 5-Phospho-alpha-D-ribose 1-diphosphate -> IMP + Diphosphate | cytosol | 2.4.2.8 | WP_091672025.1 or WP_091672172.1 | -
PUNP5: Purine-nucleoside phosphorylase (Inosine) | Inosine + Phosphate <-> Hypoxanthine + Alpha-D-Ribose 1-phosphate | cytosol | 2.4.2.15 | WP_091673952.1 | -
PUNP6: Purine-nucleoside phosphorylase (Deoxyinosine) | Deoxyinosine + Phosphate <-> 2-Deoxy-D-ribose 1-phosphate + Hypoxanthine | cytosol | 2.4.2.4 | WP_091673952.1 | -
PUNP2: Purine-nucleoside phosphorylase (Deoxyadenosine) | Deoxyadenosine + Phosphate <-> 2-Deoxy-D-ribose 1-phosphate + Adenine | cytosol | 2.4.2.1 | WP_091673952.1 | -
PUNP4: Purine-nucleoside phosphorylase (Deoxyguanosine) | Deoxyguanosine + Phosphate <-> 2-Deoxy-D-ribose 1-phosphate + Guanine | cytosol | 2.4.2.4 | WP_091673952.1 | -
TMDPP: Thymidine phosphorylase | Phosphate + Thymidine <-> 2-Deoxy-D-ribose 1-phosphate + Thymine | cytosol | 2.4.2.4 | WP_091673914.1 | -
GUAD: Guanine deaminase | Guanine + H+ + H2O -> Ammonium + Xanthine | cytosol | 3.5.4.3 | WP_091675293.1 or WP_091677763.1 | -
XAND: Xanthine dehydrogenase | H2O + Nicotinamide adenine dinucleotide + Xanthine -> H+ + Nicotinamide adenine dinucleotide - reduced + Urate | cytosol | 1.17.1.4 | WP_091670122.1 or WP_091671069.1 or WP_091677766.1 or (WP_091674660.1 and WP_091677771.1 and WP_091677774.1) | -
XPPT: Xanthine phosphoribosyltransferase | 5-Phospho-alpha-D-ribose 1-diphosphate + Xanthine -> Diphosphate + Xanthosine 5'-phosphate | cytosol | 2.4.2.8 | WP_091672172.1 | -
NTD10: 5'-nucleotidase (XMP) | H2O + Xanthosine 5'-phosphate -> Phosphate + Xanthosine | cytosol | 3.1.3.5 | WP_091677637.1 | -
XTSNH: Xanthosine hydrolase | H2O + Xanthosine -> D-Ribose + Xanthine | cytosol | 3.2.2.1 | WP_091672541.1 | -
GUAPRT: Guanine phosphoribosyltransferase | Guanine + 5-Phospho-alpha-D-ribose 1-diphosphate -> GMP + Diphosphate | cytosol | 2.4.2.8 | WP_091672172.1 or WP_091673073.1 | -
GK1: Guanylate kinase (GMP:ATP) | ATP + GMP <-> ADP + GDP | cytosol | 2.7.4.8 | WP_091673002.1 | -
NTD9: 5'-nucleotidase (GMP) | GMP + H2O -> Guanosine + Phosphate | cytosol | 3.1.3.5 | WP_091677637.1 | -
PUNP3: Purine-nucleoside phosphorylase (Guanosine) | Guanosine + Phosphate <-> Guanine + Alpha-D-Ribose 1-phosphate | cytosol | 2.4.2.15 | WP_091673952.1 | -
ADPT: Adenine phosphoribosyltransferase | Adenine + 5-Phospho-alpha-D-ribose 1-diphosphate -> AMP + Diphosphate | cytosol | 2.4.2.8 | WP_091673073.1 | -
CSND: Cytosine deaminase | Cytosine + H+ + H2O -> Ammonium + Uracil | cytosol | 3.5.4.1 | WP_091667794.1 or WP_091673196.1 | -
UPPRT: Uracil phosphoribosyltransferase | 5-Phospho-alpha-D-ribose 1-diphosphate + Uracil -> Diphosphate + UMP | cytosol | 2.4.2.9 | WP_091673014.1 or WP_091673942.1 | -
NTD2: 5'-nucleotidase (UMP) | H2O + UMP -> Phosphate + Uridine | cytosol | 3.1.3.5 | WP_091677637.1 or WP_091678865.1 | -
URIK1: Uridine kinase  ATPUridine | ATP + Uridine -> ADP + H+ + UMP | cytosol | 2.7.1.48 | WP_091668315.1 | -
UMPK: UMP kinase | ATP + UMP <-> ADP + UDP | cytosol | 2.7.4.4 | WP_091670016.1 or WP_091673135.1 | -
URIK2: Uridine kinase (GTP:Uridine) | GTP + Uridine -> GDP + H+ + UMP | cytosol | 2.7.1.48 | WP_091668315.1 | -
CYTK1: Cytidylate kinase (CMP) | ATP + CMP <-> ADP + CDP | cytosol | 2.7.4.25 | WP_091673135.1 | -
NDPK3: Nucleoside-diphosphate kinase (ATP:CDP) | ATP + CDP <-> ADP + CTP | cytosol | 2.7.4.6 | WP_091673477.1 | -
NTP5: Nucleoside-triphosphatase (CTP) | CTP + H2O -> CDP + H+ + Phosphate | cytosol | 3.6.1.5 | WP_091678855.1 | -
RNDR3: Ribonucleoside-diphosphate reductase (CDP) | CDP + Reduced thioredoxin -> DCDP + H2O + Oxidized thioredoxin | cytosol | 1.17.4.1 | WP_043830913.1 or WP_091668872.1 or WP_091674187.1 or (WP_091672890.1 and WP_091672892.1) | -
CYTK2: Cytidylate kinase (dCMP) | ATP + DCMP <-> ADP + DCDP | cytosol | 2.7.4.25 | WP_091673135.1 | -
NDPK7: Nucleoside-diphosphate kinase (ATP:dCDP) | ATP + DCDP <-> ADP + DCTP | cytosol | 2.7.4.6 | WP_091673477.1 | -
DCTPD: DCTP deaminase | DCTP + H+ + H2O -> DUTP + Ammonium | cytosol | 3.5.4.13 | WP_091668480.1 | -
DUTPDP: DUTP diphosphatase | DUTP + H2O -> DUMP + H+ + Diphosphate | cytosol | 3.6.1.23 | WP_091674759.1 or WP_091680040.1 | -
NTD1: 5'-nucleotidase (dUMP) | DUMP + H2O -> Deoxyuridine + Phosphate | cytosol | 3.1.3.89 | WP_091678865.1 | -
DURIK1: Deoxyuridine kinase (ATP:Deoxyuridine) | ATP + Deoxyuridine -> ADP + DUMP + H+ | cytosol | 2.7.1.21 | WP_091676274.1 | -
TMDS: Thymidylate synthase | DUMP + 5,10-Methylenetetrahydrofolate -> 7,8-Dihydrofolate + DTMP | cytosol | 2.1.1.45 | WP_091676488.1 or WP_091677750.1 | -
DTMPK: DTMP kinase | ATP + DTMP <-> ADP + DTDP | cytosol | 2.7.4.9 | WP_091672163.1 or WP_091677677.1 or WP_091678831.1 | -
NDPK4: Nucleoside-diphosphate kinase (ATP:dTDP) | ATP + DTDP <-> ADP + DTTP | cytosol | 2.7.4.6 | WP_091673477.1 | -
NTPP7: Nucleoside triphosphate pyrophosphorylase (dttp) | DTTP + H2O -> DTMP + H+ + Diphosphate | cytosol | 3.6.1.19 | WP_091674948.1 or WP_091680040.1 | -
NTD5: 5'-nucleotidase (dTMP) | DTMP + H2O -> Phosphate + Thymidine | cytosol | 3.1.3.89 | WP_091677637.1 or WP_091678865.1 | -
TMDK1: Thymidine kinase (ATP:thymidine) | ATP + Thymidine -> ADP + DTMP + H+ | cytosol | 2.7.1.21 | WP_091676274.1 | -
URIDK2r: Uridylate kinase (dUMP) | ATP + DUMP <-> ADP + DUDP | cytosol | 2.7.4.9 | WP_091677677.1 | -
NDPK6: Nucleoside-diphosphate kinase (ATP:dUDP) | ATP + DUDP <-> ADP + DUTP | cytosol | 2.7.4.6 | WP_091673477.1 | -
NTPP3: Nucleoside triphosphate pyrophosphorylase (dctp) | DCTP + H2O -> DCMP + H+ + Diphosphate | cytosol | 3.6.1.65 | WP_091674948.1 or WP_091677686.1 or WP_091677975.1 or WP_091680040.1 | -
NTD3: 5'-nucleotidase (dCMP) | DCMP + H2O -> Deoxycytidine + Phosphate | cytosol | 3.1.3.89 | WP_091677637.1 | -
DCYTD: Deoxycytidine deaminase | Deoxycytidine + H+ + H2O -> Deoxyuridine + Ammonium | cytosol | 3.5.4.5 | - | -
NTPP4: Nucleoside triphosphate pyrophosphorylase (ctp) | CTP + H2O -> CMP + H+ + Diphosphate | cytosol | 3.6.1.8 | WP_091674948.1 or WP_091677686.1 or WP_091677975.1 | -
DGUNC: Diguanylate cyclase | 2 GTP -> 2 Diphosphate + Cyclic diguanosine monophosphate | cytosol | - | WP_091669543.1 or WP_091670602.1 or WP_091671041.1 or WP_091672386.1 or WP_091673208.1 or WP_091674707.1 or WP_091674955.1 or WP_091678201.1 or WP_091678203.1 | -
GTPH1: GTP diphosphohydrolase | GTP + 2 H2O -> GMP + 2 H+ + 2 Phosphate | cytosol | 3.6.1.5 | WP_091673267.1 | -
GTPHs: GTP amine hydrolysis (spontaneous) | GTP + H+ + H2O -> Ammonium + XTP | cytosol | - | none (spontaneous) | -
NTPP11: Nucleoside triphosphate pyrophosphorylase (xtp) | H2O + XTP -> H+ + Diphosphate + Xanthosine 5'-phosphate | cytosol | 3.6.1.66 | WP_091672441.1 | -
GUACYC: Guanylate cyclase | GTP -> 3',5'-Cyclic GMP + Diphosphate | cytosol | 4.6.1.2 | WP_091669770.1 | -
PDE4: 3',5'-cyclic-nucleotide phosphodiesterase | 3',5'-Cyclic GMP + H2O -> GMP + H+ | cytosol | 3.1.4.35 | WP_091671041.1 or WP_091673479.1 | -
LDGUNPD: Linear diguanylate phosphodiesterase | H2O + 5-Phosphoguanylyl(3->5)guanosine -> 2 GMP + H+ | cytosol | - | - | -
NDPK1: Nucleoside-diphosphate kinase (ATP:GDP) | ATP + GDP <-> ADP + GTP | cytosol | 2.7.4.6 | WP_091673477.1 | -
NDPK2: Nucleoside-diphosphate kinase (ATP:UDP) | ATP + UDP <-> ADP + UTP | cytosol | 2.7.4.6 | WP_091673477.1 | -
NTPP8: Nucleoside triphosphate pyrophosphorylase (utp) | H2O + UTP -> H+ + Diphosphate + UMP | cytosol | 3.6.1.8 | WP_091674948.1 | -
NNATr: Nicotinate-nucleotide adenylyltransferase | ATP + H+ + Nicotinate D-ribonucleotide <-> Deamino-NAD+ + Diphosphate | cytosol | 2.7.7.18 | WP_091675058.1 | -
NTD10pp: 5'-nucleotidase (XMP) | H2O + Xanthosine 5'-phosphate -> Phosphate + Xanthosine | periplasm | 3.1.3.5 | WP_091668510.1 | -
NTD11pp: 5'-nucleotidase (IMP) | H2O + IMP -> Inosine + Phosphate | periplasm | 3.1.3.5 | WP_091668510.1 | -
NTD2pp: 5'-nucleotidase (UMP) | H2O + UMP -> Phosphate + Uridine | periplasm | 3.1.3.5 | WP_091668510.1 | -
NTD3pp: 5'-nucleotidase (dCMP) | DCMP + H2O -> Deoxycytidine + Phosphate | periplasm | 3.1.3.89 | WP_091668510.1 | -
NTD4: 5'-nucleotidase (CMP) | CMP + H2O -> Cytidine + Phosphate | cytosol | 3.1.3.91 | WP_091677637.1 | -
CYTD: Cytidine deaminase | Cytidine + H+ + H2O -> Ammonium + Uridine | cytosol | 3.5.4.5 | WP_091673913.1 | -
CYTDK1: ATP:cytidine 5'-phosphotransferase | ATP + Cytidine -> ADP + CMP + H+ | cytosol | 2.7.1.48 | WP_091668315.1 | -
CYTDK2: Cytidine kinase (GTP) | Cytidine + GTP -> CMP + GDP + H+ | cytosol | 2.7.1.48 | WP_091668315.1 | -
NTD4pp: 5'-nucleotidase (CMP) | CMP + H2O -> Cytidine + Phosphate | periplasm | 3.1.3.91 | WP_091668510.1 | -
NTD5pp: 5'-nucleotidase (dTMP) | DTMP + H2O -> Phosphate + Thymidine | periplasm | 3.1.3.89 | WP_091668510.1 | -
NTD6pp: 5'-nucleotidase (dAMP) | DAMP + H2O -> Deoxyadenosine + Phosphate | periplasm | 3.1.3.89 | WP_091668510.1 | -
NTD7: 5'-nucleotidase (AMP) | AMP + H2O -> Adenosine + Phosphate | cytosol | 3.1.3.5 | WP_091677637.1 | -
ADA: Adenosine deaminase | Adenosine + H+ + H2O -> Inosine + Ammonium | cytosol | 3.5.4.4 | WP_091673916.1 | -
ADNK1: Adenosine kinase | Adenosine + ATP -> ADP + AMP + H+ | cytosol | 2.7.1.74 | WP_091674073.1 | -
NTD7pp: 5'-nucleotidase (AMP) | AMP + H2O -> Adenosine + Phosphate | periplasm | 3.1.3.5 | WP_091668510.1 | -
NTD8pp: 5'-nucleotidase (dGMP) | DGMP + H2O -> Deoxyguanosine + Phosphate | periplasm | 3.1.3.89 | WP_091668510.1 | -
NTD9pp: 5'-nucleotidase (GMP) | GMP + H2O -> Guanosine + Phosphate | periplasm | 3.1.3.5 | WP_091668510.1 | -
NTP3: Nucleoside-triphosphatase (GTP) | GTP + H2O -> GDP + H+ + Phosphate | cytosol | 3.6.5.6 | WP_091678855.1 | -
NTPP2: Nucleoside triphosphate pyrophosphorylase (gtp) | GTP + H2O -> GMP + H+ + Diphosphate | cytosol | 3.6.1.8 | WP_091674948.1 | -
NTPP6: Nucleoside triphosphate pyrophosphorylase (atp) | ATP + H2O -> AMP + H+ + Diphosphate | cytosol | 3.6.1.8 | WP_091674948.1 | -
NTPTP2: Nucleoside triphosphate tripolyhydrolase | GTP + H2O -> Guanosine + Inorganic triphosphate | cytosol | - | WP_091673612.1 | -
RNDR1: Ribonucleoside-diphosphate reductase (ADP) | ADP + Reduced thioredoxin -> DADP + H2O + Oxidized thioredoxin | cytosol | 1.17.4.1 | WP_043830913.1 or WP_091668872.1 or WP_091674187.1 or (WP_091672890.1 and WP_091672892.1) | -
DADK: Deoxyadenylate kinase | ATP + DAMP <-> ADP + DADP | cytosol | 2.7.4.3 | WP_091668854.1 | -
NDPK8: Nucleoside-diphosphate kinase (ATP:dADP) | ATP + DADP <-> ADP + DATP | cytosol | 2.7.4.6 | WP_091673477.1 | -
DATPHs: DATP amine hydrolysis (spontaneous) | DATP + H+ + H2O -> DITP + Ammonium | cytosol | - | none (spontaneous) | -
NTPP10: Nucleoside triphosphate pyrophosphorylase (ditp) | DITP + H2O -> DIMP + H+ + Diphosphate | cytosol | 3.6.1.66 | WP_091672441.1 or WP_091674948.1 | -
NTD12: 5'-nucleotidase (dIMP) | DIMP + H2O -> Deoxyinosine + Phosphate | cytosol | - | - | -
NTPP5: Nucleoside triphosphate pyrophosphorylase (datp) | DATP + H2O -> DAMP + H+ + Diphosphate | cytosol | 3.6.1.19 | WP_091674948.1 | -
NTD6: 5'-nucleotidase (dAMP) | DAMP + H2O -> Deoxyadenosine + Phosphate | cytosol | 3.1.3.89 | WP_091677637.1 | -
RNDR2: Ribonucleoside-diphosphate reductase (GDP) | GDP + Reduced thioredoxin -> DGDP + H2O + Oxidized thioredoxin | cytosol | 1.17.4.1 | WP_043830913.1 or WP_091668872.1 or WP_091674187.1 or (WP_091672890.1 and WP_091672892.1) | -
DGK1: Deoxyguanylate kinase (dGMP:ATP) | ATP + DGMP <-> ADP + DGDP | cytosol | 2.7.4.8 | WP_091673002.1 | -
NDPK5: Nucleoside-diphosphate kinase (ATP:dGDP) | ATP + DGDP <-> ADP + DGTP | cytosol | 2.7.4.6 | WP_091673477.1 | -
NTPP1: Nucleoside triphosphate pyrophosphorylase (dgtp) | DGTP + H2O -> DGMP + H+ + Diphosphate | cytosol | 3.6.1.19 | WP_091674948.1 | -
NTD8: 5'-nucleotidase (dGMP) | DGMP + H2O -> Deoxyguanosine + Phosphate | cytosol | 3.1.3.89 | WP_091677637.1 | -
NTPTP1: Nucleoside triphosphate tripolyhydrolase | DGTP + H2O -> Deoxyguanosine + Inorganic triphosphate | cytosol | 3.1.5.1 | WP_091673612.1 | -
RNDR4: Ribonucleoside-diphosphate reductase (UDP) | Reduced thioredoxin + UDP -> DUDP + H2O + Oxidized thioredoxin | cytosol | 1.17.4.1 | WP_043830913.1 or WP_091668872.1 or WP_091674187.1 or (WP_091672890.1 and WP_091672892.1) | -
RNTR1c: Ribonucleoside-triphosphate reductase (ATP) (flavodoxin) | ATP + Flavodoxin (reduced) - obsolete -> DATP + H2O + Flavodoxin (oxidized) - obsolete | cytosol | - | - | -

Genes: WP_091673916.1, WP_091675537.1, WP_091678267.1, WP_091673787.1, WP_091668532.1, WP_091669770.1, WP_091672216.1, WP_091672640.1, WP_091674073.1, WP_091670326.1, WP_091673285.1, WP_091675057.1, WP_091675058.1, WP_091675059.1, WP_091675434.1, WP_091677975.1, WP_091673073.1, WP_091673106.1, WP_091672002.1, WP_091667794.1, WP_091673196.1, WP_091673913.1, WP_091668315.1, WP_091673135.1, WP_091668854.1, WP_091668480.1, WP_091673002.1, WP_091669543.1, WP_091670602.1, WP_091671041.1, WP_091672386.1, WP_091673208.1, WP_091674707.1, WP_091674955.1, WP_091678201.1, WP_091678203.1, WP_091672163.1, WP_091677677.1, WP_091678831.1, WP_091676274.1, WP_091674759.1, WP_091680040.1, WP_091673267.1, WP_091675293.1, WP_091677763.1, WP_091672172.1, WP_091670122.1, WP_091677766.1, WP_091674660.1, WP_091677771.1, WP_091677774.1, WP_091672025.1, WP_091672541.1, WP_091673477.1, WP_091678865.1, WP_091677637.1, WP_091668510.1, WP_091678855.1, WP_091674948.1, WP_091672441.1, WP_091677686.1, WP_091673612.1, WP_091673479.1, WP_091673952.1, WP_043830913.1, WP_091668872.1, WP_091674187.1, WP_091672890.1, WP_091672892.1, WP_091673914.1, WP_091676488.1, WP_091677750.1, WP_091670016.1, WP_091673014.1, WP_091673942.1, WP_091671069.1